Pathway: Purine metabolism - Candidatus Dehalogenimonas loeffleri
KEGG pathway dlf00230
Organism: Candidatus Dehalogenimonas loeffleri (Prokaryotes > Bacteria > Chloroflexota > Dehalogenimonas)
Projected from a reference pathway through KEGG orthologs, so not all of it need apply to this organism.
Only part of this genome's gene assignments is listed here.
Class: Metabolism > Nucleotide metabolism

Adenine ribonucleotide biosynthesis, IMP => ADP,ATP (module M00049, complete in this genome)
1. IMP => N6-(1,2-Dicarboxyethyl)-AMP. GTP + IMP + L-Aspartate <=> GDP + Orthophosphate + N6-(1,2-Dicarboxyethyl)-AMP (R01135, EC 6.3.4.4). Catalysed by adenylosuccinate synthase: V8247_07320.
2. N6-(1,2-Dicarboxyethyl)-AMP => AMP. N6-(1,2-Dicarboxyethyl)-AMP <=> Fumarate + AMP (R01083, EC 4.3.2.2). Catalysed by adenylosuccinate lyase: purB (V8247_08480).
3. AMP <=> ADP. Reaction R00127 or R00333.
4. ADP <=> ATP. ATP + NDP <=> ADP + Nucleoside triphosphate (R00331, EC 2.7.4.6). Catalysed by nucleoside-diphosphate kinase: ndk (V8247_01765).

De novo purine biosynthesis, PRPP + glutamine => IMP (module M00048, partly present)
1. 5-Phospho-alpha-D-ribose 1-diphosphate + L-Glutamine => 5-Phosphoribosylamine. 5-Phosphoribosylamine + Diphosphate + L-Glutamate <=> L-Glutamine + 5-Phospho-alpha-D-ribose 1-diphosphate + H2O (R01072, EC 2.4.2.14). Catalysed by amidophosphoribosyltransferase: purF (V8247_06585).
2. 5-Phosphoribosylamine => 5'-Phosphoribosylglycinamide. ATP + 5-Phosphoribosylamine + Glycine <=> ADP + Orthophosphate + 5'-Phosphoribosylglycinamide (R04144, EC 6.3.4.13). Catalysed by phosphoribosylamine---glycine ligase: purD (V8247_08470).
3. 5'-Phosphoribosylglycinamide => 5'-Phosphoribosyl-N-formylglycinamide. Reaction R04325 or R06974.
4. 5'-Phosphoribosyl-N-formylglycinamide => 2-(Formamido)-N1-(5'-phosphoribosyl)acetamidine. ATP + 5'-Phosphoribosyl-N-formylglycinamide + L-Glutamine + H2O <=> ADP + Orthophosphate + 2-(Formamido)-N1-(5'-phosphoribosyl)acetamidine + L-Glutamate (R04463, EC 6.3.5.3). Catalysed by phosphoribosylformylglycinamidine synthase subunit PurQ / glutaminase: purQ (V8247_02070).
5. 2-(Formamido)-N1-(5'-phosphoribosyl)acetamidine => Aminoimidazole ribotide. ATP + 2-(Formamido)-N1-(5'-phosphoribosyl)acetamidine <=> ADP + Orthophosphate + Aminoimidazole ribotide (R04208, EC 6.3.3.1). Catalysed by phosphoribosylformylglycinamidine cyclo-ligase: purM (V8247_03025).
6. Aminoimidazole ribotide => 5-Carboxyamino-1-(5-phospho-D-ribosyl)imidazole. Reaction R07404.
7. 5-Carboxyamino-1-(5-phospho-D-ribosyl)imidazole <=> 1-(5-Phospho-D-ribosyl)-5-amino-4-imidazolecarboxylate (R07405, EC 5.4.99.18). Catalysed by 5-(carboxyamino)imidazole ribonucleotide mutase: purE (V8247_08475).
8. 1-(5-Phospho-D-ribosyl)-5-amino-4-imidazolecarboxylate <=> 1-(5'-Phosphoribosyl)-5-amino-4-(N-succinocarboxamide)-imidazole. Reaction R04591.
9. 1-(5'-Phosphoribosyl)-5-amino-4-(N-succinocarboxamide)-imidazole <=> 1-(5'-Phosphoribosyl)-5-amino-4-imidazolecarboxamide. 1-(5'-Phosphoribosyl)-5-amino-4-(N-succinocarboxamide)-imidazole <=> Fumarate + 1-(5'-Phosphoribosyl)-5-amino-4-imidazolecarboxamide (R04559, EC 4.3.2.2). Catalysed by adenylosuccinate lyase: purB.
10. 1-(5'-Phosphoribosyl)-5-amino-4-imidazolecarboxamide => 1-(5'-Phosphoribosyl)-5-formamido-4-imidazolecarboxamide. 10-Formyltetrahydrofolate + 1-(5'-Phosphoribosyl)-5-amino-4-imidazolecarboxamide <=> Tetrahydrofolate + 1-(5'-Phosphoribosyl)-5-formamido-4-imidazolecarboxamide (R04560, EC 2.1.2.3). Catalysed by phosphoribosylaminoimidazolecarboxamide formyltransferase / IMP cyclohydrolase: purH (V8247_03035).
11. 1-(5'-Phosphoribosyl)-5-formamido-4-imidazolecarboxamide <=> IMP. IMP + H2O <=> 1-(5'-Phosphoribosyl)-5-formamido-4-imidazolecarboxamide (R01127, EC 3.5.4.10). Catalysed by phosphoribosylaminoimidazolecarboxamide formyltransferase / IMP cyclohydrolase: purH.

Guanine ribonucleotide biosynthesis, IMP => GDP,GTP (module M00050, partly present)
1. IMP => Xanthosine 5'-phosphate. Reaction R01130.
2. Xanthosine 5'-phosphate => GMP. ATP + Xanthosine 5'-phosphate + Ammonia <=> AMP + Diphosphate + GMP (R01230, EC 6.3.5.2). Catalysed by GMP synthase (glutamine-hydrolysing): guaA (V8247_08460). Alternatively: ATP + Xanthosine 5'-phosphate + L-Glutamine + H2O <=> AMP + Diphosphate + GMP + L-Glutamate (R01231, EC 6.3.5.2). Catalysed by GMP synthase (glutamine-hydrolysing): guaA.
3. GMP <=> GDP. Reaction R00332.
4. GDP <=> GTP. ATP + GDP <=> ADP + GTP (R00330, EC 2.7.4.6). Catalysed by nucleoside-diphosphate kinase: ndk.

Further reactions
- IMP => Inosine. IMP + H2O <=> Inosine + Orthophosphate (R01126, EC 3.1.3.5). Catalysed by 5'/3'-nucleotidase: surE (V8247_07785).
- AMP => Adenosine. AMP + H2O <=> Adenosine + Orthophosphate (R00183, EC 3.1.3.5). Catalysed by 5'/3'-nucleotidase: surE.
- GMP => Guanosine. GMP + H2O <=> Guanosine + Orthophosphate (R01227, EC 3.1.3.5). Catalysed by 5'/3'-nucleotidase: surE.
- Adenine => Hypoxanthine. Adenine + H2O <=> Hypoxanthine + Ammonia (R01244, EC 3.5.4.2). Catalysed by adenine deaminase: ade (V8247_07845).
- Hypoxanthine => IMP. IMP + Diphosphate <=> Hypoxanthine + 5-Phospho-alpha-D-ribose 1-diphosphate (R01132, EC 2.4.2.8). Catalysed by hypoxanthine phosphoribosyltransferase: hpt (V8247_07840).
- dADP <=> dATP. ATP + dADP <=> ADP + dATP (R01137, EC 2.7.4.6). Catalysed by nucleoside-diphosphate kinase: ndk.
- dAMP <=> Deoxyadenosine. dAMP + H2O <=> Deoxyadenosine + Orthophosphate (R02088, EC 3.1.3.5). Catalysed by 5'/3'-nucleotidase: surE.
- Xanthine => Xanthosine 5'-phosphate. Xanthosine 5'-phosphate + Diphosphate <=> Xanthine + 5-Phospho-alpha-D-ribose 1-diphosphate (R02142, EC 2.4.2.8). Catalysed by hypoxanthine phosphoribosyltransferase: hpt.
- Xanthosine 5'-phosphate => Xanthosine. Xanthosine 5'-phosphate + H2O <=> Xanthosine + Orthophosphate (R02719, EC 3.1.3.5). Catalysed by 5'/3'-nucleotidase: surE.
- ATP => AMP. ATP + H2O <=> AMP + Diphosphate (R00087, EC 3.6.1.9). Catalysed by nucleoside triphosphate diphosphatase: mazG (V8247_04800).
- Guanine => GMP. GMP + Diphosphate <=> Guanine + 5-Phospho-alpha-D-ribose 1-diphosphate (R01229, EC 2.4.2.8). Catalysed by hypoxanthine phosphoribosyltransferase: hpt.
- dGDP <=> dGTP. ATP + dGDP <=> ADP + dGTP (R01857, EC 2.7.4.6). Catalysed by nucleoside-diphosphate kinase: ndk.
- dGMP <=> Deoxyguanosine. dGMP + H2O <=> Deoxyguanosine + Orthophosphate (R01968, EC 3.1.3.5). Catalysed by 5'/3'-nucleotidase: surE.
- N6-Succino-2-amino-2'-deoxyadenylate => dZMP. N6-Succino-2-amino-2'-deoxyadenylate <=> dZMP + Fumarate (R12851, EC 4.3.2.2). Catalysed by adenylosuccinate lyase: purB.
- dZDP => dZTP. dZDP + ATP <=> dZTP + ADP (R12853, EC 2.7.4.6). Catalysed by nucleoside-diphosphate kinase: ndk.
- dGTP => Deoxyguanosine. dGTP + H2O <=> Deoxyguanosine + Triphosphate (R01856, EC 3.1.5.1). Catalysed by dGTPase: V8247_08925.
- GTP => GMP. GTP + H2O <=> GMP + Diphosphate (R00426, EC 3.6.1.9). Catalysed by nucleoside triphosphate diphosphatase: mazG.
- IDP <=> ITP. ATP + IDP <=> ADP + ITP (R00722, EC 2.7.4.6). Catalysed by nucleoside-diphosphate kinase: ndk.
- ITP => IMP. ITP + H2O <=> IMP + Diphosphate (R00720, EC 3.6.1.66, 3.6.1.8). Catalysed by nucleoside triphosphate diphosphatase: mazG.
- dIDP <=> dITP. ATP + dIDP <=> ADP + dITP (R03530, EC 2.7.4.6). Catalysed by nucleoside-diphosphate kinase: ndk.
- 3'-AMP => Adenosine. 3'-AMP + H2O <=> Adenosine + Orthophosphate (R01562, EC 3.1.3.6). Catalysed by 5'/3'-nucleotidase: surE.
- Guanosine 3'-phosphate => Guanosine. Guanosine 3'-phosphate + H2O <=> Guanosine + Orthophosphate (R02148, EC 3.1.3.6). Catalysed by 5'/3'-nucleotidase: surE.

Modules complete in this genome
- Adenine ribonucleotide biosynthesis, IMP => ADP,ATP (M00049)
